ELOVL3: predicted functional interactions
Reactome functional interaction network. Organism: Homo sapiens.

ELOVL3 has a predicted functional interaction (classifier score) with CERS2 (0.89), TECR (0.89).